# Chromatin organisation > DNA methylation > RNA-independent DNA methylation > BRAT1-BRP1 anti-silencing regulator complex > component BRAT1

Organism: Lupinus albus
Source: MapMan bin assignment (PLAZA 5.0)

Genes assigned to this bin (1):
- Lalb_Chr01g0003191

Identifier: 12.5.2.6.1
Parent bin: Chromatin organisation > DNA methylation > RNA-independent DNA methylation > BRAT1-BRP1 anti-silencing regulator complex
